Glycosaminoglycan biosynthesis - heparan sulfate / heparin in Aedes aegypti
Subsystem of Path2Models BMID000000141967, a genome-scale metabolic model of Aedes aegypti. It holds 9 reactions and 7 genes.
The model assigns no subsystems; reactions are grouped by the KEGG pathway of their KEGG reaction, so a group may be only a fragment of its pathway. Arrows are two-way because the pipeline did not curate directions.

1. MNXR59976_i, EC 2.4.1.225
   UDP + MNXM9333 <-> alpha-N-Acetyl-D-glucosaminyl-(1->4)-beta-D-glucuronosyl-(1->3)-beta-D-galactosyl-(1->3)-beta-D-galactosyl-(1->4)-beta-D-xylosylproteoglycan + UDP-alpha-D-glucuronate(3-)  (intracellular)
   Genes: AaeL_AAEL003533 or AaeL_AAEL005626
   KEGG R05935

2. UDP-N-acetyl-D-glucosamine:beta-D-glucuronosyl-(1->3)-beta-D-galactosyl-(1->3)-beta-D-galactosyl-(1->4)-beta-D-xylosyl-proteoglycan, EC 2.4.1.223
   H(+) + UDP + alpha-N-Acetyl-D-glucosaminyl-(1->4)-beta-D-glucuronosyl-(1->3)-beta-D-galactosyl-(1->3)-beta-D-galactosyl-(1->4)-beta-D-xylosylproteoglycan <-> UDP-N-acetyl-alpha-D-glucosamine(2-) + 3-beta-D-Glucuronosyl-3-beta-D-galactosyl-4-beta-D-galactosyl-O-beta-D-xylosylprotein  (intracellular)
   Genes: AaeL_AAEL000483
   KEGG R05930, R07397

3. UDPglucuronate:3-beta-D-galactosyl-4-beta-D-galactosyl-O-beta-D-xylosylprotein D-glucuronosyltransferase, EC 2.4.1.135
   UDP + 3-beta-D-Glucuronosyl-3-beta-D-galactosyl-4-beta-D-galactosyl-O-beta-D-xylosylprotein <-> 3-beta-D-Galactosyl-4-beta-D-galactosyl-O-beta-D-xylosylprotein + UDP-alpha-D-glucuronate(3-)  (intracellular)
   Genes: AaeL_AAEL009174
   KEGG R04607, R05928

4. MNXR59969_i, EC 2.4.1.134
   UDP + 3-beta-D-Galactosyl-4-beta-D-galactosyl-O-beta-D-xylosylprotein <-> UDP-alpha-D-galactose + MNXM9277  (intracellular)
   Genes: AaeL_AAEL001152
   KEGG R05927

5. MNXR59968_i, EC 2.4.1.133
   UDP + MNXM9277 <-> UDP-alpha-D-galactose + D-Xylosylprotein  (intracellular)
   Genes: AaeL_AAEL007895
   KEGG R05926

6. MNXR59967_i, EC 2.4.2.26
   H(+) + UDP + D-Xylosylprotein <-> UDP-alpha-D-xylose + Protein serine  (intracellular)
   Genes: AaeL_AAEL007409
   KEGG R05925

7. MNXR61388_i, EC 2.4.1.225
   UDP + MNXM97345 <-> MNXM13392 + UDP-alpha-D-glucuronate(3-)  (intracellular)
   Genes: AaeL_AAEL003533 or AaeL_AAEL005626
   KEGG R10138

8. MNXR59977_i, EC 2.4.1.224
   UDP-N-acetyl-alpha-D-glucosamine(2-) + MNXM9333 <-> MNXM13392 + UDP  (intracellular)
   Genes: AaeL_AAEL000483
   KEGG R05936

9. MNXR61389_i, EC 2.4.1.224
   UDP + MNXM97623 <-> UDP-N-acetyl-alpha-D-glucosamine(2-) + MNXM97345  (intracellular)
   Genes: AaeL_AAEL003533 or AaeL_AAEL005626
   KEGG R10139

Genes: AaeL_AAEL009174, AaeL_AAEL007409, AaeL_AAEL007895, AaeL_AAEL001152, AaeL_AAEL000483, AaeL_AAEL003533, AaeL_AAEL005626